# Glomus Jugulare Tumor

Organism: Mus musculus
Source: Rat Genome Database disease ontology annotations
Evidence codes: ISO sequence orthology

A paraganglioma involving the glomus jugulare, a microscopic collection of chemoreceptor tissue in the adventitia of the bulb of the jugular vein. It may cause paralysis of the vocal cords, attacks of dizziness, blackouts, and nystagmus. It is not resectable but radiation therapy is effective. It regresses slowly, but permanent control is regularly achieved. (From Dorland, 27th ed; Stedman, 25th ed; DeVita Jr et al., Cancer: Principles & Practice of Oncology, 3d ed, pp1603-4)

Genes annotated directly (2):
- Sdha (succinate dehydrogenase complex, subunit A, flavoprotein (Fp)): ISO from ClinVar PMID:25720320
- Sdhd (succinate dehydrogenase complex, subunit D, integral membrane protein): ISO from ClinVar PMID:17041923

Identifier: DOID:9002449
Synonyms: familial glomus tumors, 1; glomus jugulare tumors
Parent terms: is a paraganglioma
